TCA cycle in Thiomicrorhabdus arctica DSM 13458
Subsystem of EMBL GEMs Thiomicrorhabdus arctica DSM 13458, a genome-scale metabolic model of Thiomicrorhabdus arctica DSM 13458. It holds 3 reactions and 1 gene.
The model file names no subsystems; reactions are grouped by the subsystem or pathway that their identifiers have in BiGG, VMH, KEGG or MetaCyc, so a group may be only a fragment of its pathway.

1. Pyruvate dehydrogenase (dihydrolipoamide dehydrogenase) reversible (PDHcr), EC 1.8.1.4
   Nicotinamide adenine dinucleotide + Dihydrolipoamide => H+ + Nicotinamide adenine dinucleotide - reduced + Lipoamide  (cytosol)

2. FRD5, EC 1.3.99.1
   Fumarate + Menaquinol 6 => Succinate + Menaquinone 6  (cytosol)

3. MDH4, EC 1.1.99.16
   L-Malate + Menaquinone 6 => Oxaloacetate + Menaquinol 6  (cytosol)
   Genes: WP_026329763.1